Organism: Pseudonocardia cypriaca. Proteins placed by automatic annotation (unreviewed entries).

Sub-pathway: L-alanine and anthranilate from L-kynurenine
Step 1 of 1: kynureninase (EC 3.7.1.3). Genes: FB388_5675 (A0A543FX66)
  3-hydroxy-L-kynurenine + H2O = 3-hydroxyanthranilate + L-alanine + H(+) [RHEA:25143]
  L-kynurenine + H2O = anthranilate + L-alanine + H(+) [RHEA:16813]

Pathway: L-kynurenine degradation (amino-acid degradation) in Pseudonocardia cypriaca.
